One subsystem of EMBL GEMs Lactobacillus rossiae DSM 15814, a genome-scale metabolic model of Lactobacillus rossiae DSM 15814: 84 reactions and 77 genes.
The model file names no subsystems; reactions are grouped by the subsystem or pathway that their identifiers have in BiGG, VMH, KEGG or MetaCyc, so a group may be only a fragment of its pathway.

1. 2 Phosphoglycolate transport inout via proton symport
   H+ [extracellular space] + 2-Phosphoglycolate [extracellular space] ⇌ 2-Phosphoglycolate [cytosol] + H+ [cytosol]

2. L arabinitol transport via passive diffusion
   L Arabinitol [extracellular space] ⇌ L Arabinitol [cytosol]

3. 4 aminobenzoate extracellular to cytosol
   4-Aminobenzoate [extracellular space] ⇌ 4-Aminobenzoate [cytosol]

4. Agmatine/putrescine antiporter (periplasm)
   Putrescine [cytosol] + Agmatine [periplasm] ⇌ Agmatine [cytosol] + Putrescine [periplasm]
   Genes: WP_017261654.1

5. L-arabinose transport via proton symport
   L-Arabinose [extracellular space] + H+ [extracellular space] ⇌ L-Arabinose [cytosol] + H+ [cytosol]
   Genes: WP_042655270.1

6. L asparagine reversible transport via proton symport
   L-Asparagine [extracellular space] + H+ [extracellular space] ⇌ L-Asparagine [cytosol] + H+ [cytosol]

7. L aspartate reversible transport via proton symport
   L-Aspartate [extracellular space] + H+ [extracellular space] ⇌ L-Aspartate [cytosol] + H+ [cytosol]
   Genes: WP_017262451.1

8. Beta Alanine transport in via proton symport
   Beta-Alanine [extracellular space] + H+ [extracellular space] → Beta-Alanine [cytosol] + H+ [cytosol]
   Genes: WP_017261654.1

9. Calcium efflux  via ABC system, EC 3.6.3, 3.6.3.8
   ATP [cytosol] + Calcium [cytosol] + H2O [cytosol] → ADP [cytosol] + H+ [cytosol] + Phosphate [cytosol] + Calcium [extracellular space]
   Genes: WP_017262594.1

10. Cadmium transport out via ABC system, EC 3.6.3.46
   ATP [cytosol] + Cadmium [cytosol] + H2O [cytosol] → ADP [cytosol] + H+ [cytosol] + Phosphate [cytosol] + Cadmium [extracellular space]
   Genes: WP_017261515.1 or WP_017262578.1

11. Cadminum transport out via antiport
   Cadmium [cytosol] + H+ [extracellular space] + Potassium [extracellular space] → H+ [cytosol] + Potassium [cytosol] + Cadmium [extracellular space]
   Genes: WP_017260982.1

12. Oligo-cellulose (6) transport via ABC system
   ATP [cytosol] + H2O [cytosol] + Cellulose (n=6 repeating units) [extracellular space] → ADP [cytosol] + H+ [cytosol] + Phosphate [cytosol] + Cellulose (n=6 repeating units) [cytosol]

13. Choline transport via ABC system
   ATP [cytosol] + H2O [cytosol] + Choline [extracellular space] → ADP [cytosol] + Choline [cytosol] + H+ [cytosol] + Phosphate [cytosol]
   Genes: (WP_017260542.1 and WP_017260543.1) or (WP_017261015.1 and WP_017261016.1 and WP_017261102.1 and WP_026017058.1) or (WP_017261015.1 and WP_017261016.1 and WP_026017058.1 and WP_081495803.1)

14. Choline sulfate transport in via ABC system
   ATP [cytosol] + H2O [cytosol] + Choline sulfate [extracellular space] → ADP [cytosol] + H+ [cytosol] + Phosphate [cytosol] + Choline sulfate [cytosol]
   Genes: WP_017261015.1 and WP_017261016.1 and WP_026017058.1 and WP_081495803.1

15. Cobalt transport via ABC system
   ATP [cytosol] + H2O [cytosol] + Co2+ [extracellular space] → ADP [cytosol] + Co2+ [cytosol] + H+ [cytosol] + Phosphate [cytosol]
   Genes: (WP_017260590.1 and WP_017260591.1) or (WP_017262679.1 and WP_017262680.1 and WP_081495883.1)

16. L-carnitine transport via ABC system
   ATP [cytosol] + H2O [cytosol] + L-Carnitine [extracellular space] → ADP [cytosol] + L-Carnitine [cytosol] + H+ [cytosol] + Phosphate [cytosol]
   Genes: (WP_017260542.1 and WP_017260543.1) or (WP_017261015.1 and WP_017261016.1 and WP_026017058.1 and WP_081495803.1)

17. Cytosine transport in via proton symport
   Cytosine [extracellular space] + H+ [extracellular space] → Cytosine [cytosol] + H+ [cytosol]
   Genes: WP_017262859.1

18. Copper export via ATPase, EC 3.6.3.4
   ATP [cytosol] + Cu2+ [cytosol] + H2O [cytosol] → ADP [cytosol] + H+ [cytosol] + Phosphate [cytosol] + Cu2+ [extracellular space]
   Genes: WP_017260397.1 or WP_017261511.1

19. Cytidine transport in via proton symport
   Cytidine [extracellular space] + H+ [extracellular space] → Cytidine [cytosol] + H+ [cytosol]
   Genes: WP_017263030.1

20. Diacetyl transport out via proton antiport
   H+ [extracellular space] + Diacetyl [cytosol] → H+ [cytosol] + Diacetyl [extracellular space]

21. D-alanine transport via proton symport
   D-Alanine [extracellular space] + H+ [extracellular space] ⇌ D-Alanine [cytosol] + H+ [cytosol]
   Genes: WP_017261045.1 or WP_017261150.1 or WP_017261654.1

22. Dodecanoate transport via proton symport
   Dodecanoate (n-C12:0) [periplasm] + H+ [periplasm] → Dodecanoate (n-C12:0) [cytosol] + H+ [cytosol]

23. Dextrin transport in via proton symport
   H+ [extracellular space] + Dextrin [extracellular space] → H+ [cytosol] + Dextrin [cytosol]

24. Dipeptide transport via ABC system  cgly
   ATP [cytosol] + H2O [cytosol] + Cys-Gly [extracellular space] → ADP [cytosol] + Cys-Gly [cytosol] + H+ [cytosol] + Phosphate [cytosol]
   Genes: WP_017260951.1 and WP_017260956.1 and WP_017260957.1 and WP_042655269.1

25. D-serine transport via proton symport
   H+ [extracellular space] + D-Serine [extracellular space] ⇌ H+ [cytosol] + D-Serine [cytosol]
   Genes: WP_017261045.1 or WP_017261150.1 or WP_017261654.1

26. Ethanolamine transport inout via proton symport
   Ethanolamine [extracellular space] + H+ [extracellular space] → Ethanolamine [cytosol] + H+ [cytosol]
   Genes: WP_017262949.1

27. Iron (II) transport via ABC system
   ATP [cytosol] + H2O [cytosol] + Fe2+ [extracellular space] → ADP [cytosol] + Fe2+ [cytosol] + H+ [cytosol] + Phosphate [cytosol]
   Genes: WP_017260803.1 or WP_017262463.1

28. Folate transport via proton simport
   H+ [extracellular space] + Folate [extracellular space] ⇌ H+ [cytosol] + Folate [cytosol]

29. D-galacturonate transport via proton symport, reversible
   D-Galacturonate [extracellular space] + H+ [extracellular space] ⇌ D-Galacturonate [cytosol] + H+ [cytosol]
   Genes: WP_017261563.1 or WP_017262966.1

30. Gamma butyrobetaine transport in via ABC system
   ATP [cytosol] + H2O [cytosol] + Gamma-butyrobetaine [extracellular space] → ADP [cytosol] + Gamma-butyrobetaine [cytosol] + H+ [cytosol] + Phosphate [cytosol]
   Genes: WP_017261015.1 and WP_017261016.1 and WP_026017058.1 and WP_081495803.1

31. D gluconate transport via proton symport
   H+ [extracellular space] + D Gluconate [extracellular space] → H+ [cytosol] + D Gluconate [cytosol]
   Genes: WP_017262723.1

32. D-gluconate transport via proton symport, reversible
   D-Gluconate [extracellular space] + H+ [extracellular space] ⇌ D-Gluconate [cytosol] + H+ [cytosol]
   Genes: WP_017260726.1 or WP_017262723.1

33. D-glucuronate transport via proton symport, reversible
   D-Glucuronate [extracellular space] + H+ [extracellular space] ⇌ D-Glucuronate [cytosol] + H+ [cytosol]
   Genes: WP_017261563.1 or WP_017262966.1

34. L-glutamine transport via ABC system, EC 3.6.3.21
   ATP [cytosol] + H2O [cytosol] + L-Glutamine [extracellular space] → ADP [cytosol] + L-Glutamine [cytosol] + H+ [cytosol] + Phosphate [cytosol]
   Genes: WP_017261427.1 and WP_017261428.1 and WP_017261429.1 and WP_017261430.1

35. L-glutamate transport via ABC system, EC 3.6.3.21
   ATP [cytosol] + H2O [cytosol] + L-Glutamate [extracellular space] → ADP [cytosol] + L-Glutamate [cytosol] + H+ [cytosol] + Phosphate [cytosol]
   Genes: WP_017262017.1 and WP_017262018.1

36. L glutamate transport via proton symport  reversible
   L-Glutamate [extracellular space] + H+ [extracellular space] ⇌ L-Glutamate [cytosol] + H+ [cytosol]
   Genes: WP_017262451.1

37. Glucan transport via ATP transporter
   ATP [cytosol] + H2O [cytosol] + Beta-1,3/1,4-glucan (Barley, n=6, Glc beta1->3,4 Glc) [extracellular space] → ADP [cytosol] + H+ [cytosol] + Phosphate [cytosol] + Beta-1,3/1,4-glucan (Barley, n=6, Glc beta1->3,4 Glc) [cytosol]

38. Glucan transport via ATP transporter
   ATP [cytosol] + H2O [cytosol] + Beta-1,3/1,4-glucan (Barley, n=4, Glc beta1->3,4 Glc) [extracellular space] → ADP [cytosol] + H+ [cytosol] + Phosphate [cytosol] + Beta-1,3/1,4-glucan (Barley, n=4, Glc beta1->3,4 Glc) [cytosol]

39. Na+/glutamate symport
   L-Glutamate [extracellular space] + Sodium [extracellular space] → L-Glutamate [cytosol] + Sodium [cytosol]
   Genes: WP_017262451.1

40. Glycine betaine transport via ABC system
   ATP [cytosol] + H2O [cytosol] + Glycine betaine [extracellular space] → ADP [cytosol] + Glycine betaine [cytosol] + H+ [cytosol] + Phosphate [cytosol]
   Genes: (WP_017260542.1 and WP_017260543.1) or (WP_017261015.1 and WP_017261016.1 and WP_026017058.1 and WP_081495803.1)

41. Glycine betaine transport via proton symport, reversible
   Glycine betaine [extracellular space] + H+ [extracellular space] ⇌ Glycine betaine [cytosol] + H+ [cytosol]

42. Glycerol transport via uniport (facilitated diffusion)
   Glycerol [extracellular space] → Glycerol [cytosol]
   Genes: WP_017262930.1

43. Hexadecanoate transport via proton symport
   H+ [periplasm] + Hexadecanoate (n-C16:0) [periplasm] → H+ [cytosol] + Hexadecanoate (n-C16:0) [cytosol]
   Genes: WP_017260500.1

44. L histidine reversible transport via proton symport
   H+ [extracellular space] + L-Histidine [extracellular space] ⇌ H+ [cytosol] + L-Histidine [cytosol]

45. Ydroxyphenylacetate transport in via proton symporter
   H+ [extracellular space] + 4-Hydroxyphenylacetate [extracellular space] ⇌ H+ [cytosol] + 4-Hydroxyphenylacetate [cytosol]
   Genes: WP_017262602.1

46. L isoleucine reversible transport via proton symport
   H+ [extracellular space] + L-Isoleucine [extracellular space] ⇌ H+ [cytosol] + L-Isoleucine [cytosol]
   Genes: WP_017260461.1 or WP_017261369.1

47. Inositol transport in via proton symport
   H+ [extracellular space] + Myo-Inositol [extracellular space] ⇌ H+ [cytosol] + Myo-Inositol [cytosol]
   Genes: WP_042655262.1

48. Potassium transport via uniport (facilitated diffusion)
   Potassium [extracellular space] → Potassium [cytosol]
   Genes: WP_017261628.1

49. L leucine reversible transport via proton symport
   H+ [extracellular space] + L-Leucine [extracellular space] ⇌ H+ [cytosol] + L-Leucine [cytosol]
   Genes: WP_017260461.1 or WP_017261369.1

50. Laminoribiose transport via ABC-transporter
   ATP [cytosol] + H2O [cytosol] + Laminaribiose [extracellular space] → ADP [cytosol] + H+ [cytosol] + Phosphate [cytosol] + Laminaribiose [cytosol]

51. Malate HNa lactate antiporter
   L-Lactate [cytosol] + Sodium [cytosol] + 2 H+ [extracellular space] + L-Malate [extracellular space] → 2 H+ [cytosol] + L-Malate [cytosol] + L-Lactate [extracellular space] + Sodium [extracellular space]
   Genes: WP_017261260.1

52. MALTHPabc
   ATP [cytosol] + H2O [cytosol] + Maltoheptaose [extracellular space] → ADP [cytosol] + H+ [cytosol] + Maltoheptaose [cytosol] + Phosphate [cytosol]

53. L-methionine transport via ABC system
   ATP [cytosol] + H2O [cytosol] + L-Methionine [extracellular space] → ADP [cytosol] + H+ [cytosol] + L-Methionine [cytosol] + Phosphate [cytosol]
   Genes: (WP_017260922.1 and WP_017262838.1 and WP_017262840.1) or (WP_017262839.1 and WP_017262840.1 and WP_026017117.1)

54. L methionine S oxide transport via ABC system
   ATP [cytosol] + H2O [cytosol] + L Methionine S oxide [extracellular space] → ADP [cytosol] + H+ [cytosol] + Phosphate [cytosol] + L Methionine S oxide [cytosol]
   Genes: WP_017262839.1 and WP_017262840.1 and WP_026017117.1

55. Magnesium transport via ABC system, EC 3.6.3.2
   ATP [cytosol] + H2O [cytosol] + Magnesium [extracellular space] → ADP [cytosol] + H+ [cytosol] + Magnesium [cytosol] + Phosphate [cytosol]
   Genes: WP_017261462.1

56. Manganese transport in via proton symport
   H+ [extracellular space] + Mn2+ [extracellular space] → H+ [cytosol] + Mn2+ [cytosol]
   Genes: WP_017262250.1

57. Sodium proton antiporter (H:NA is 2)
   Sodium [cytosol] + 2 H+ [extracellular space] → 2 H+ [cytosol] + Sodium [extracellular space]
   Genes: WP_017260731.1

58. Octadecanoate transport via proton symport
   H+ [periplasm] + Octadecanoate (n-C18:0) [periplasm] → H+ [cytosol] + Octadecanoate (n-C18:0) [cytosol]

59. L phenylalanine reversible transport via proton symport
   H+ [extracellular space] + L-Phenylalanine [extracellular space] ⇌ H+ [cytosol] + L-Phenylalanine [cytosol]
   Genes: WP_017261654.1

60. Phosphate transport via ABC system, EC 3.6.3.27
   ATP [cytosol] + H2O [cytosol] + Phosphate [extracellular space] → ADP [cytosol] + H+ [cytosol] + 2 Phosphate [cytosol]
   Genes: WP_017262158.1 or (WP_017262145.1 and WP_017262155.1 and WP_017262156.1 and WP_017262158.1)

61. L-proline transport via ABC system
   ATP [cytosol] + H2O [cytosol] + L-Proline [extracellular space] → ADP [cytosol] + H+ [cytosol] + Phosphate [cytosol] + L-Proline [cytosol]
   Genes: WP_017260542.1 and WP_017260543.1

62. Raffinose transport in via proton symport
   H+ [extracellular space] + Raffinose [extracellular space] → H+ [cytosol] + Raffinose [cytosol]

63. D-ribose transport via ABC system, EC 3.6.3.17
   ATP [cytosol] + H2O [cytosol] + D-Ribose [extracellular space] → ADP [cytosol] + H+ [cytosol] + Phosphate [cytosol] + D-Ribose [cytosol]
   Genes: WP_017260716.1 and WP_017262509.1

64. Riboflavin transport in via proton symport
   H+ [extracellular space] + Riboflavin [extracellular space] → H+ [cytosol] + Riboflavin [cytosol]
   Genes: WP_017261928.1

65. L serine reversible transport via proton symport
   H+ [extracellular space] + L-Serine [extracellular space] ⇌ H+ [cytosol] + L-Serine [cytosol]
   Genes: WP_017261045.1 or WP_017261150.1

66. SKMt2
   H+ [extracellular space] + Shikimate [extracellular space] ⇌ H+ [cytosol] + Shikimate [cytosol]

67. Spermidine transport via ABC system, EC 3.6.3.31
   ATP [cytosol] + H2O [cytosol] + Spermidine [extracellular space] → ADP [cytosol] + H+ [cytosol] + Phosphate [cytosol] + Spermidine [cytosol]
   Genes: WP_017260477.1 and WP_017263101.1 and WP_017263102.1 and WP_027827222.1

68. Spermidine transport in via proton symport
   H+ [periplasm] + Spermidine [periplasm] → H+ [cytosol] + Spermidine [cytosol]

69. Sulfur diffusion
   Sulfur [extracellular space] ⇌ Sulfur [cytosol]
   Genes: none (spontaneous)

70. Tartrate/succinate antiporter
   Succinate [cytosol] + L-tartrate [extracellular space] ⇌ L-tartrate [cytosol] + Succinate [extracellular space]
   Genes: WP_017262602.1

71. Thiamine transport via ABC system
   ATP [cytosol] + H2O [cytosol] + Thiamin [extracellular space] → ADP [cytosol] + H+ [cytosol] + Phosphate [cytosol] + Thiamin [cytosol]

72. Thymidine transport in via proton symport
   H+ [extracellular space] + Thymidine [extracellular space] → H+ [cytosol] + Thymidine [cytosol]
   Genes: WP_017263030.1

73. L threonine reversible transport via proton symport
   H+ [extracellular space] + L-Threonine [extracellular space] ⇌ H+ [cytosol] + L-Threonine [cytosol]

74. Tetradecanoate transport via proton symport
   H+ [periplasm] + Tetradecanoate (n-C14:0) [periplasm] → H+ [cytosol] + Tetradecanoate (n-C14:0) [cytosol]

75. L tyrosine reversible transport via proton symport
   H+ [extracellular space] + L-Tyrosine [extracellular space] ⇌ H+ [cytosol] + L-Tyrosine [cytosol]
   Genes: WP_017261654.1

76. Uracil transport in via proton symport
   H+ [extracellular space] + Uracil [extracellular space] → H+ [cytosol] + Uracil [cytosol]
   Genes: WP_017261694.1

77. Urate permease
   H+ [extracellular space] + Urate [extracellular space] ⇌ H+ [cytosol] + Urate [cytosol]
   Genes: WP_017262559.1

78. L valine reversible transport via proton symport
   H+ [extracellular space] + L-Valine [extracellular space] ⇌ H+ [cytosol] + L-Valine [cytosol]
   Genes: WP_017260461.1 or WP_017261369.1

79. Xanthine transport in via proton symport
   H+ [extracellular space] + Xanthine [extracellular space] → H+ [cytosol] + Xanthine [cytosol]
   Genes: WP_017262559.1

80. Xylotriose ABC transport
   ATP [cytosol] + H2O [cytosol] + Xylotriose [extracellular space] → ADP [cytosol] + H+ [cytosol] + Phosphate [cytosol] + Xylotriose [cytosol]

81. Xylobiose ABC transport
   ATP [cytosol] + H2O [cytosol] + Xylobiose [extracellular space] → ADP [cytosol] + H+ [cytosol] + Phosphate [cytosol] + Xylobiose [cytosol]

82. D-xylose transport in via proton symport
   H+ [extracellular space] + D-Xylose [extracellular space] → H+ [cytosol] + D-Xylose [cytosol]
   Genes: WP_017261050.1

83. Zinc transport out via antiport
   Zinc [cytosol] + H+ [extracellular space] + Potassium [extracellular space] → H+ [cytosol] + Potassium [cytosol] + Zinc [extracellular space]
   Genes: WP_017260982.1

84. Zinc transport via ABC system, EC 3.6.3.5
   ATP [cytosol] + H2O [cytosol] + Zinc [extracellular space] → ADP [cytosol] + H+ [cytosol] + Phosphate [cytosol] + Zinc [cytosol]
   Genes: (WP_017260428.1 and WP_017260518.1 and WP_017260594.1) or (WP_017260463.1 and WP_017260518.1 and WP_017260520.1)

Subsystem: Transport